KBase model GCF_001444365.1: Pyruvate metabolism
Organism: Colwellia sp. MT41
8 reactions and 12 genes.
The model file names no subsystems; reactions are grouped by the subsystem or pathway that their identifiers have in BiGG, VMH, KEGG or MetaCyc, so a group may be only a fragment of its pathway.

1. oxaloacetate carboxy-lyase (pyruvate-forming), EC 1.1.1.38, 1.1.1.40, 4.1.1.112
   Oxaloacetate + H+ => CO2 + Pyruvate  (cytosol)
   Genes: CMT41_RS04035 or CMT41_RS04040 or CMT41_RS04045

2. ATP:pyruvate,water phosphotransferase, EC 2.7.9.2
   H2O + ATP + Pyruvate => Phosphate + AMP + Phosphoenolpyruvate + 3 H+  (cytosol)
   Genes: CMT41_RS07570

3. Acetyl phosphate phosphohydrolase, EC 3.6.1.7
   H2O + Acetylphosphate => Phosphate + Acetate + H+  (cytosol)
   Genes: CMT41_RS10010

4. (R)-S-Lactoylglutathione hydrolase, EC 3.1.2.6
   H2O + (R)-S-Lactoylglutathione => GSH + H+ + D-Lactate  (cytosol)
   Genes: CMT41_RS10835

5. (R)-S-Lactoylglutathione methylglyoxal-lyase (isomerizing), EC 4.4.1.5
   (R)-S-Lactoylglutathione <=> GSH + 2-Oxopropanal  (cytosol)
   Genes: CMT41_RS10215

6. acetyl-CoA:glyoxylate C-acetyltransferase (thioester-hydrolysing, carboxymethyl-forming), EC 2.3.3.9, 4.1.3.2
   H2O + Acetyl-CoA + Glyoxalate => CoA + H+ + L-Malate  (cytosol)
   Genes: CMT41_RS17575 and CMT41_RS04915

7. (S)-malate:NAD+ oxidoreductase (decarboxylating), EC 1.1.1.38, 1.1.1.39
   NAD + L-Malate => NADH + CO2 + Pyruvate  (cytosol)
   Genes: CMT41_RS14665

8. (S)-Malate:NADP+ oxidoreductase(oxaloacetate-decarboxylating), EC 1.1.1.40
   NADP + L-Malate => NADPH + CO2 + Pyruvate  (cytosol)
   Genes: CMT41_RS01515 and CMT41_RS17605

Genes: CMT41_RS07570, CMT41_RS04035, CMT41_RS04040, CMT41_RS04045, CMT41_RS14665, CMT41_RS10010, CMT41_RS01515, CMT41_RS17605, CMT41_RS10835, CMT41_RS17575, CMT41_RS04915, CMT41_RS10215